L-lysine biosynthesis via DAP pathway in Alkaliphilus metalliredigens QYMF

Class: Amino-acid biosynthesis. Proteins placed by automatic annotation (unreviewed entries).

Sub-pathway: (S)-tetrahydrodipicolinate from L-aspartate
Step 1 of 4: aspartate kinase (EC 2.7.2.4). Genes: Amet_0935 (A6TLT7), Amet_3194 (A6TT14), Amet_3407 (A6TTL7)
  L-aspartate + ATP = 4-phospho-L-aspartate + ADP [RHEA:23776]
Step 2 of 4: aspartate-semialdehyde dehydrogenase (EC 1.2.1.11). Genes: asd (Amet_3198, A6TT18)
  L-aspartate 4-semialdehyde + phosphate + NADP(+) = 4-phospho-L-aspartate + NADPH + H(+) [RHEA:24284]
Step 3 of 4: 4-hydroxy-tetrahydrodipicolinate synthase (EC 4.3.3.7). Genes: dapA (Amet_0229, A6TJU6), dapA (Amet_3197, A6TT17)
  L-aspartate 4-semialdehyde + pyruvate = (2S,4S)-4-hydroxy-2,3,4,5-tetrahydrodipicolinate + H2O + H(+) [RHEA:34171]

Sub-pathway: L-lysine from DL-2,6-diaminopimelate
Step 1 of 1: diaminopimelate decarboxylase (EC 4.1.1.20). Genes: lysA (Amet_4337, A6TW43)
  meso-2,6-diaminopimelate + H(+) = L-lysine + CO2 [RHEA:15101]

Sub-pathway: LL-2,6-diaminopimelate from (S)-tetrahydrodipicolinate (succinylase route)
Step 3 of 3: succinyl-diaminopimelate desuccinylase (EC 3.5.1.18). Genes: Amet_0039 (A6TJB4)
  N-succinyl-(2S,6S)-2,6-diaminopimelate + H2O = (2S,6S)-2,6-diaminopimelate + succinate [RHEA:22608]
